One subsystem of Roseitalea-porphyridii (paromita98/RECONSTRUCTION-OF-GENOME-SCALE-METABOLIC-MODEL), a genome-scale metabolic model of Roseitalea porphyridii: 9 reactions and 4 genes.

1. 4-Hydroxybenzoate:CoA ligase (AMP-forming), EC 6.2.1.27
   ATP + CoA + 4-Hydroxybenzoate -> PPi + AMP + 4-Hydroxybenzoyl-CoA  (cytosol)
   Genes: NZ_CP036532_1_2282800_2281274
   KEGG R01300; MetaNetX MNXR96224

2. 4-Coumarate:CoA ligase (AMP-forming), EC 6.2.1.12
   ATP + CoA + 4-Coumarate -> PPi + H+ + AMP + 4-Coumaroyl-CoA  (cytosol)
   KEGG R01616; MetaNetX MNXR94998

3. Caffeate:CoA ligase (AMP-forming), EC 6.2.1.12
   ATP + CoA + Caffeate -> PPi + H+ + AMP + Caffeoyl-CoA  (cytosol)
   KEGG R01943; MetaNetX MNXR96446

4. Ferulate:CoA ligase (AMP-forming), EC 6.2.1.34
   ATP + CoA + Ferulate -> PPi + H+ + AMP + Feruloyl-CoA  (cytosol)
   Genes: NZ_CP036532_1_441983_443503 or NZ_CP036532_1_918127_916604
   KEGG R02194; MetaNetX MNXR99582

5. Sinapate:CoA ligase (AMP-forming), EC 6.2.1.12
   ATP + CoA + Sinapate -> PPi + H+ + AMP + Sinapoyl-CoA  (cytosol)
   KEGG R02221; MetaNetX MNXR107386

6. trans-Cinnamate:CoA ligase (AMP-forming), EC 6.2.1.12
   ATP + CoA + (E)-Cinnamate -> PPi + H+ + AMP + Cinnamoyl-CoA  (cytosol)
   KEGG R02255; MetaNetX MNXR107411

7. vanillin:NAD oxidoreductase, EC 1.2.1.67
   H2O + NAD + Vanillin -> 2 H+ + NADH + Vanillate  (cytosol)
   Genes: NZ_CP036532_1_2249165_2247795
   KEGG R05699; MetaNetX MNXR105208

8. 4-coumarate:CoA ligase (AMP-forming), EC 6.2.1.12
   ATP + CoA + 5-Hydroxyferulate -> PPi + AMP + 5-Hydroxyferuloyl-CoA  (cytosol)
   KEGG R06583; MetaNetX MNXR110369

9. Vanillin: NAD oxidoreductase (34dhbald), EC 1.2.1.67
   H2O + NAD + Protocatechualdehyde <-> H+ + NADH + Protocatechuate  (cytosol)
   Genes: NZ_CP036532_1_2249165_2247795

Subsystem: 4-coumarate degradation (anaerobic)